EMBL GEMs Litoreibacter ascidiaceicola DSM 100566: Valine, leucine and isoleucine degradation
Organism: Litoreibacter ascidiaceicola DSM 100566
5 reactions and 2 genes.
The model file names no subsystems; reactions are grouped by the subsystem or pathway that their identifiers have in BiGG, VMH, KEGG or MetaCyc, so a group may be only a fragment of its pathway.

1. 3-hydroxyacyl-CoA dehydratase (3-hydroxyisobutyryl-CoA) (mitochondria) (ECOAH12), EC 4.2.1.17
   H2O + 2-Methylprop-2-enoyl-CoA → (S)-3-Hydroxyisobutyryl-CoA  (cytosol)

2. 2 Methylprop 2 enoyl CoA  2 Methylbut 2 enoyl CoA (ECOAH9ir), EC 4.2.1.17
   H2O + Trans-2-Methylbut-2-enoyl-CoA ⇌ (S)-3-Hydroxy-2-methylbutyryl-CoA  (cytosol)
   Genes: WP_073145569.1

3. 3 hydroxyacyl CoA dehydrogenase  2 Methylacetoacetyl CoA (HACD9), EC 1.1.1.35
   NAD+ + (S)-3-Hydroxy-2-methylbutyryl-CoA ⇌ H+ + NADH + 2-Methyl-3-acetoacetyl-CoA  (cytosol)

4. 2-Methylacetyl-CoA thiolase (MACCOAT), EC 2.3.1.9
   CoA + 2-Methyl-3-acetoacetyl-CoA → Acetyl-CoA + Propanoyl-CoA  (cytosol)
   Genes: WP_073141987.1

5. 2-oxoisovalerate dehydrogenase (acylating; 3-methyl-2-oxopentanoate) (OIVD3), EC 1.2.1.25
   (S)-3-Methyl-2-oxopentanoate + CoA + NAD+ → CO2 + NADH + 2-Methylbutanoyl-CoA  (cytosol)

Genes: WP_073145569.1, WP_073141987.1